Spermidine biosynthesis in Saccharomonospora marina XMU15

Class: Amine and polyamine biosynthesis. Proteins placed by automatic annotation (unreviewed entries).

Sub-pathway: spermidine from putrescine
Step 1 of 1: spermidine synthase (EC 2.5.1.16). Genes: speE (SacmaDRAFT_0459, H5X391), speE (SacmaDRAFT_2214, H5XBG1)
  S-adenosyl 3-(methylsulfanyl)propylamine + putrescine = S-methyl-5'-thioadenosine + spermidine + H(+) [RHEA:12721]
